L-arginine biosynthesis in Gelidibacter sediminis

Class: Amino-acid biosynthesis. Proteins placed by automatic annotation (unreviewed entries).

Sub-pathway: N(2)-acetyl-L-ornithine from L-glutamate
Step 2 of 4: acetylglutamate kinase (EC 2.7.2.8). Genes: argB (BXY82_0886, A0A4R7Q7F9)
  N-acetyl-L-glutamate + ATP = N-acetyl-L-glutamyl 5-phosphate + ADP [RHEA:14629]
Step 3 of 4: N-acetyl-gamma-glutamyl-phosphate reductase (EC 1.2.1.38). Genes: argC (BXY82_0882, A0A4R7Q9P0)
  N-acetyl-L-glutamate 5-semialdehyde + phosphate + NADP(+) = N-acetyl-L-glutamyl 5-phosphate + NADPH + H(+) [RHEA:21588]

Sub-pathway: carbamoyl phosphate from bicarbonate
Step 1 of 1: carbamoyl-phosphate synthase (glutamine-hydrolyzing) (EC 6.3.5.5). Genes: carA (BXY82_2879, A0A4V3F6X1)
  hydrogencarbonate + L-glutamine + 2 ATP + H2O = carbamoyl phosphate + L-glutamate + 2 ADP + phosphate + 2 H(+) [RHEA:18633]
  L-glutamine + H2O = L-glutamate + NH4(+) [RHEA:15889]

Sub-pathway: L-arginine from L-ornithine and carbamoyl phosphate
Step 3 of 3: argininosuccinate lyase (EC 4.3.2.1). Genes: argH (BXY82_0888, A0A4V3F9A1)
  2-(N(omega)-L-arginino)succinate = fumarate + L-arginine [RHEA:24020]

Not placed at a step:
Member: N-succinylornithine carbamoyltransferase (EC 2.1.3.11). Genes: argF' (BXY82_0885, A0A4R7Q754)
  N(2)-succinyl-L-ornithine + carbamoyl phosphate = N(2)-succinyl-L-citrulline + phosphate + H(+) [RHEA:25884]
Other members. Genes: BXY82_0881 (A0A4R7Q945)
